UMP biosynthesis via de novo pathway in Geofilum rubicundum JCM 15548

Class: Pyrimidine metabolism. Proteins placed by automatic annotation (unreviewed entries).

Sub-pathway: (S)-dihydroorotate from bicarbonate
Step 1 of 3: carbamoyl-phosphate synthase (glutamine-hydrolyzing) (EC 6.3.5.5); carbamoyl-phosphate synthase (ammonia) (EC 6.3.4.16). Genes: JCM15548_14397 (A0A0E9M2K6)
  hydrogencarbonate + L-glutamine + 2 ATP + H2O = carbamoyl phosphate + L-glutamate + 2 ADP + phosphate + 2 H(+) [RHEA:18633]
  hydrogencarbonate + NH4(+) + 2 ATP = carbamoyl phosphate + 2 ADP + phosphate + 2 H(+) [RHEA:18029]
Step 2 of 3: aspartate carbamoyltransferase (EC 2.1.3.2). Genes: pyrB (JCM15548_1935, A0A0E9LU62)
  carbamoyl phosphate + L-aspartate = N-carbamoyl-L-aspartate + phosphate + H(+) [RHEA:20013]

Sub-pathway: UMP from orotate
Step 1 of 2: orotate phosphoribosyltransferase (EC 2.4.2.10). Genes: pyrE (JCM15548_11179, A0A0E9LVY7)
  orotidine 5'-phosphate + diphosphate = orotate + 5-phospho-alpha-D-ribose 1-diphosphate [RHEA:10380]
Step 2 of 2: orotidine-5'-phosphate decarboxylase (EC 4.1.1.23). Genes: pyrF (JCM15548_13920, A0A0E9M211)
  orotidine 5'-phosphate + H(+) = UMP + CO2 [RHEA:11596]

Not placed at a step:
Member. Genes: pyrD (JCM15548_1914, A0A0E9LV85)
  (S)-dihydroorotate + A = orotate + AH2 [RHEA:18073]
Member: dihydrouracil dehydrogenase (NAD(+)) (EC 1.3.1.1). Genes: JCM15548_12631 (A0A0E9LZ28)
  5,6-dihydrothymine + NAD(+) = thymine + NADH + H(+) [RHEA:28791]
  5,6-dihydrouracil + NAD(+) = uracil + NADH + H(+) [RHEA:20189]
Other members. Genes: JCM15548_1590 (A0A0E9LSE2), JCM15548_1773 (A0A0E9LSU2), JCM15548_14333 (A0A0E9M422)
